Nitrogen metabolism - Candidatus Electrothrix sp. GW3-4
KEGG pathway elgw00910
Organism: Candidatus Electrothrix sp. GW3-4 (Prokaryotes > Bacteria > Thermodesulfobacteriota > Electrothrix)
Genes are placed on KEGG's reference pathway by orthology. The organism may not use every step.
Only part of this genome's gene assignments is listed here.
Class: Metabolism > Energy metabolism

The biological process of the nitrogen cycle is a complex interplay among different microorganisms catalyzing different reactions, where nitrogen is found in various oxidation states ranging from +5 in nitrate to -3 in ammonia. The core nitrogen cycle involves four reduction pathways and two oxidation pathways. Nitrogen fixation is the process of reducing atmospheric molecular nitrogen to ammonia, a biologically useful reduced form incorporated into amino acids and other vital compounds. The ability of fixing atmospheric nitrogen by the nitrogenase enzyme complex is present in restricted prokaryotes (diazotrophs). The other reduction pathways are assimilatory nitrate reduction and dissimilatory nitrate reduction both for conversion to ammonia, and denitrification. Denitrification is a respiration in which nitrate or nitrite is reduced as a terminal electron acceptor under low oxygen or anoxic conditions, producing gaseous nitrogen compounds (N2, NO and N2O) to the atmosphere. The two oxidation pathways are nitrification and anaerobic ammonium oxidation (anammox). Nitrification is the oxidation of ammonia (NH3) with oxygen into nitrite followed by the oxidation of nitrite into nitrate. The first step is performed by ammonia-oxidizing microorganisms (e.g., Nitrosomonas and Nitrosococcus) and the second step by nitrite-oxidizing microorganisms (e.g., Nitrobacter). Anammox is a biochemical process of oxidizing ammonium (NH4+) into dinitrogen gas (N2) using nitrite as an electron acceptor. It occurs in the anammoxosome, a membrane bound compartment inside the cytoplasm, of anammox bacteria (e.g., Planctomycetes).

Reactions:
* Nitrogen => Ammonia. 16 ATP + Nitrogen + 8 Reduced ferredoxin + 8 H+ + 16 H2O <=> 16 Orthophosphate + 16 ADP + 8 Oxidized ferredoxin + 2 Ammonia + Hydrogen (R05185, EC 1.18.6.1). Catalysed by nitrogenase molybdenum-iron protein alpha chain: nifD (WGN25_13640); nitrogenase iron protein NifH: nifH (WGN25_13655).
* Nitrate <=> Nitrite. Nitrite + Acceptor + H2O <=> Nitrate + Reduced acceptor (R00798, EC 1.7.99.-). Catalysed by nitrate reductase (cytochrome): napA (WGN25_11110).
* Nitrate => Nitrite. 2 Ferrocytochrome + Nitrate <=> 2 Ferricytochrome + Nitrite + H2O (R03071, EC 1.9.6.1). Catalysed by nitrate reductase (cytochrome): napA.
* Ammonia => L-Glutamine. ATP + L-Glutamate + Ammonia <=> ADP + Orthophosphate + L-Glutamine (R00253, EC 6.3.1.2). Catalysed by glutamine synthetase: glnA (WGN25_17100).
* L-Glutamate <=> Ammonia. L-Glutamate + NADP+ + H2O <=> 2-Oxoglutarate + Ammonia + NADPH + H+ (R00248, EC 1.4.1.4). Catalysed by glutamate dehydrogenase (NADP+): gdhA (WGN25_08355).
* Hydroxylamine => Ammonia. Ammonia + NAD+ + H2O <=> Hydroxylamine + NADH + H+ (R00143, EC 1.7.99.1). Catalysed by hydroxylamine reductase: hcp (WGN25_11500).
